A KEGG organism pathway
Organism: Mercenaria mercenaria (northern quahog) (Eukaryotes > Animals > other Protostomes > Mollusks)
Derived from the reference map by orthology, which does not show that the pathway is active here.

Reactions
  2-Oxoadipate <=> L-2-Aminoadipate. L-2-Aminoadipate + 2-Oxoglutarate <=> 2-Oxoadipate + L-Glutamate (R01939, EC 2.6.1.39). Catalysed by kynurenine/2-aminoadipate aminotransferase: 123524555.
  meso-2,6-Diaminoheptanedioate => L-Lysine. meso-2,6-Diaminoheptanedioate <=> L-Lysine + CO2 (R00451, EC 4.1.1.20). Catalysed by diaminopimelate decarboxylase: 123536646.

The pathway described above: Lysine biosynthesis - Mercenaria mercenaria (northern quahog)
KEGG pathway mmer00300
Class: Metabolism > Amino acid metabolism
